galactose degradation I (Leloir pathway)

Organism: Homo sapiens
Source: HumanCyc 17.1
This pathway was predicted computationally in this organism.

Identifier: PWY-6317
Synonyms: Leloir pathway
Pathway class: Galactose Degradation
Evidence: computational

Steps:
1. β-D-galactose => α-D-galactose (EC 5.1.3.3; ALDOSE1EPIM-RXN)
   enzyme: Aldose 1-epimerase, encoded by GALM; evidence: experimental, PMID 12753898. Note: This enzyme catalyzes the interconversion of the α- and β-antomers of hexose sugars such as glucose and galactose, and is essential for normal carbohydrate metabolism and production of complex oligosaccharides. This cytosolic protein exhibits widespread expression in humans and when expressed in and purified from bacteria has been shown to exhibit a preference for galactose over glucose. [PMID 12753898]. The crystal structure has been solved and reveals a complex array of 29 β-strands, 25 classical reverse turns and 2 short α-helices [PMID 15026423]. mRNA expression has been shown to be regulated by retinoic acid in human myeloid cells in culture, which may be important in differentiation of energy utilization or synthesis of glycoproteins [PMID 18052213].
2. α-D-galactose + ATP => α-D-galactose 1-phosphate + ADP + H+ (EC 2.7.1.6; GALACTOKIN-RXN)
   enzyme: Galactokinase, encoded by GALK1; located in cytoplasm
3. α-D-galactose 1-phosphate + UDP-D-glucose => α-D-glucose 1-phosphate + UDP-α-D-galactose (EC 2.7.7.12; GALACTURIDYLYLTRANS-RXN)
   enzyme: Galactose-1-phosphate uridylyltransferase, encoded by GALT
4. α-D-glucose 1-phosphate <=> β-D-glucose 1-phosphate (RXN-10639)
   no enzyme is linked to this step in the database
5. β-D-glucose 1-phosphate <=> β-D-glucose 6-phosphate (EC 5.4.2.6; BETA-PHOSPHOGLUCOMUTASE-RXN)
   no enzyme is linked to this step in the database
   follows step 3
6. UDP-α-D-galactose <=> UDP-D-glucose (EC 5.1.3.2; UDPGLUCEPIM-RXN)
   enzyme: UDP-galactose 4-epimerase, encoded by GALE; cofactors: NAD+; evidence: experimental, PMID 15175331, 9973283. Note: Human UDP-galactose 4-epimerase is a bifunctional enzyme that interconverts UDP-glucose and UDP-galactose as well as UDP-N-acetylglucosamine (UDP-GlcNAc) and UDP-N-acetylgalactosamine (UDP-GalNAc). The recombinant human enzyme has been expressed in the yeast Saccharomyces cerevisiae and Pichia pastoris expression systems. Its epimerization activity on UDP-galactose and UDP-GalNAc substrates was demonstrated in both crude and purified preparations of enzyme [PMID 15175331]. The Sus scrofa (pig) enzyme has been purified directly from submaxillary gland and was also shown to catalyze the interconversion of both UDP-glucose and UDP-galactose, and UDP-GlcNAc and UDP-GalNAc [PMID 6885800]. The UDP-hexose 4-epimerases are members of the SDR (short-chain dehydrogenase reductase) superfamily. They have been classified into three groups depending upon substrate specificity: group 1 prefer non-acetylated UDP-sugar substrates (such as Escherichia coli K-12 UDP-glucose 4-epimerase encoded by gene galE); group 2 can epimerize both acetylated and non-acetylated substrates (such as the Homo sapiens enzyme encoded by gene GALE, described here and the enzyme from Escherichia coli O86:B7 [PMID 17105195]); and group 3 prefer acetylated substrates (such as Pseudomonas aeruginosa serotype O6 UDP-N-acetyl-α-D-glucosaminouronate C4-epimerase encoded by gene wbpP) (in [PMID 15752069] and in [PMID 15509570]). The non-acetylated substrate activity, UDP-glucose-4-epimerase EC 5.1.3.2, is found in the Leloir pathway of galactose metabolism (see pathway galactose degradation I (Leloir pathway)). Mutations in the human GALE gene resulting in impairment of UDP-galactose 4-epimerase activity result in the autosomal recessive disorder epimerase-deficiency galactosemia. The generalized form of this disease has clinically severe symptoms [PMID 9973283]. The bifunctional nature of this enzyme that participates in the Leloir pathway (via UDP-glucose and UDP-galactose) and in protein glycosylation (via UDP-N-acetylglucosamine and UDP-N-acetylgalactosamine) suggests an important regulatory role. The crystal structure of recombinant human UDP-galactose 4-epimerase has been determined [PMID 10801319]. The enzyme contains one molecule of bound NAD+ per monomer which is anchored in a binding pocket by 11 hydrogen bonds [PMID 10801319]. Its subunit structure has not been reported. However, the porcine enzyme is a homodimer [PMID 6885800].
   follows step 3

Genes (6): GALM, GALK1, GALT, GALE, PGM1, PGM2
